Organism: Burkholderia mallei ATCC 23344. Proteins placed by automatic annotation (unreviewed entries).

Member: phosphogluconate dehydratase (EC 4.2.1.12). Genes: edd (BMA2446, A0A0H2WJH2)
  6-phospho-D-gluconate = 2-dehydro-3-deoxy-6-phospho-D-gluconate + H2O [RHEA:17277]

Pathway: Entner-Doudoroff pathway (carbohydrate metabolism) in Burkholderia mallei ATCC 23344.
